Pathway: SNARE interactions in vesicular transport - Trichophyton verrucosum
KEGG pathway tve04130
Organism: Trichophyton verrucosum (Eukaryotes > Fungi > Ascomycetes > Eurotiomycetes)
The steps and any description are KEGG's general ones. This genome's genes are matched to them by orthology.
Class: Genetic Information Processing > Folding, sorting and degradation

[Interactions and regulation (reference wiring, genes placed by orthology)]
- TRV_00692 [VAMP4] activates TRV_00809 [STX1B_2_3].
- TRV_00692 [VAMP4] activates the complex of TRV_05385 [STX16] + TRV_04986 [VTI1].
- TRV_07464 [YKT6] activates the complex of TRV_04986 [VTI1] + TRV_02667 [STX8]/TRV_06113 [VAM7].
- TRV_07002 [SEC22] activates TRV_01587 [SEC20].

[Genes]
- TRV_00809: SNARE domain protein [K08486]
- TRV_05385: hypothetical protein [K08489]
- TRV_04986: hypothetical protein [K08493]
- TRV_02958: hypothetical protein [K08495]
- TRV_01587: protein transport membrane glycoprotein Sec20, putative [K08497]
- TRV_02667: hypothetical protein [K08501]
- TRV_06113: hypothetical protein [K08502]
- TRV_00692: hypothetical protein [K08513]
- TRV_03414: hypothetical protein [K08515]
- TRV_07464: hypothetical protein [K08516]
- TRV_07002: hypothetical protein [K08517]
